A KEGG organism pathway
Organism: Pseudomonas triclosanedens (Prokaryotes > Bacteria > other Gammaproteobacteria > Pseudomonas)
Derived from the reference map by orthology, which does not show that the pathway is active here.
Only part of this genome's gene assignments is listed here.

Reaction sequence 1
1) Phosphatidate => CDP-diacylglycerol. CTP + Phosphatidate <=> Diphosphate + CDP-diacylglycerol (R01799, EC 2.7.7.41). Catalysed by phosphatidate cytidylyltransferase: OU419_21320.
2) CDP-diacylglycerol => Phosphatidylserine. CDP-diacylglycerol + L-Serine <=> CMP + Phosphatidylserine (R01800, EC 2.7.8.8). Catalysed by CDP-diacylglycerol---serine O-phosphatidyltransferase: pssA (OU419_23970).
3) Phosphatidylserine => Phosphatidylethanolamine. Phosphatidylserine <=> Phosphatidylethanolamine + CO2 (R02055, EC 4.1.1.65). Catalysed by phosphatidylserine decarboxylase: asd (OU419_25685).

Further reactions
1,2-Diacyl-sn-glycerol => Phosphatidate. ATP + 1,2-Diacyl-sn-glycerol <=> ADP + Phosphatidate (R02240, EC 2.7.1.107). Catalysed by diacylglycerol kinase (ATP): OU419_21110.
sn-Glycero-3-phosphocholine => sn-Glycerol 3-phosphate + Choline. sn-Glycero-3-phosphocholine + H2O <=> Choline + sn-Glycerol 3-phosphate (R01030, EC 3.1.4.46). Catalysed by glycerophosphoryl diester phosphodiesterase: OU419_19535.
sn-Glycerol 3-phosphate <=> Glycerone phosphate. sn-Glycerol 3-phosphate + NAD+ <=> Glycerone phosphate + NADH + H+ (R00842, EC 1.1.1.94). Catalysed by glycerol-3-phosphate dehydrogenase (NAD(P)+): OU419_11115.
1-Acyl-sn-glycerol 3-phosphate => Phosphatidate. Phosphatidate + CoA <=> 1-Acyl-sn-glycerol 3-phosphate + Acyl-CoA (R02241, EC 2.3.1.51). Catalysed by 1-acyl-sn-glycerol-3-phosphate acyltransferase: OU419_00025, OU419_20910.
sn-Glycerol 3-phosphate <=> Glycerone phosphate. sn-Glycerol 3-phosphate + NADP+ <=> Glycerone phosphate + NADPH + H+ (R00844, EC 1.1.1.94). Catalysed by glycerol-3-phosphate dehydrogenase (NAD(P)+): OU419_11115.
sn-Glycerol 3-phosphate <=> Glycerone phosphate. sn-Glycerol 3-phosphate + FAD <=> Glycerone phosphate + FADH2 (R00848, EC 1.1.5.3). Catalysed by glycerol-3-phosphate dehydrogenase: glpD (OU419_07475), OU419_19685.
sn-Glycerol 3-phosphate => 1-Acyl-sn-glycerol 3-phosphate. sn-Glycerol 3-phosphate + Acyl-CoA <=> 1-Acyl-sn-glycerol 3-phosphate + CoA (R00851, EC 2.3.1.15). Catalysed by glycerol-3-phosphate O-acyltransferase: plsB (OU419_21455).
sn-Glycerol 3-phosphate => 1-Acyl-sn-glycerol 3-phosphate. Acyl phosphate + sn-Glycerol 3-phosphate <=> 1-Acyl-sn-glycerol 3-phosphate + Orthophosphate (R12241, EC 2.3.1.275). Catalysed by acyl phosphate:glycerol-3-phosphate acyltransferase: plsY (OU419_02835).
Ethanolamine <=> Acetaldehyde. Ethanolamine <=> Acetaldehyde + Ammonia (R00749, EC 4.3.1.7). Catalysed by ethanolamine ammonia-lyase large subunit: OU419_19220; ethanolamine ammonia-lyase small subunit: eutC (OU419_19225).
sn-Glycero-3-phosphoethanolamine => Ethanolamine + sn-Glycerol 3-phosphate. sn-Glycero-3-phosphoethanolamine + H2O <=> Ethanolamine + sn-Glycerol 3-phosphate (R01470, EC 3.1.4.46). Catalysed by glycerophosphoryl diester phosphodiesterase: OU419_19535.
CDP-diacylglycerol => Phosphatidylglycerophosphate. CDP-diacylglycerol + sn-Glycerol 3-phosphate <=> CMP + Phosphatidylglycerophosphate (R01801, EC 2.7.8.5). Catalysed by CDP-diacylglycerol---glycerol-3-phosphate 3-phosphatidyltransferase: pgsA (OU419_16690).
Phosphatidylglycerophosphate => Phosphatidylglycerol. Phosphatidylglycerophosphate + H2O <=> Phosphatidylglycerol + Orthophosphate (R02029, EC 3.1.3.27). Catalysed by phosphatidylglycerophosphatase A: OU419_03715.
Phosphatidylglycerol => Cardiolipin. 2 Phosphatidylglycerol <=> Cardiolipin + Glycerol (R07390, EC 2.7.8.-). Catalysed by cardiolipin synthase A/B: clsB (OU419_14075).
Phosphatidylglycerol => Cardiolipin. Phosphatidylglycerol + Phosphatidylethanolamine <=> Cardiolipin + Ethanolamine (R11062, EC 2.7.8.-). Catalysed by cardiolipin synthase C: OU419_27700.
CDP-diacylglycerol => Phosphatidylcholine. CDP-diacylglycerol + Choline <=> CMP + Phosphatidylcholine (R05794, EC 2.7.8.24). Catalysed by phosphatidylcholine synthase: OU419_22335.

Other genes on the map
OU419_27615: haloacid dehalogenase-like hydrolase [K21830; EC 3.1.3.75]

The pathway described above: Glycerophospholipid metabolism - Pseudomonas triclosanedens
KEGG pathway ptrl00564
Class: Metabolism > Lipid metabolism

Modules complete in this genome
Phosphatidylethanolamine (PE) biosynthesis, PA => PS => PE (M00093)
